Organism: Limisphaera ngatamarikiensis. Proteins placed by automatic annotation (unreviewed entries).

Sub-pathway: L-threonine from L-aspartate
Step 1 of 5: aspartate kinase (EC 2.7.2.4). Genes: G4L39_03050 (A0A6M1RNV7)
  L-aspartate + ATP = 4-phospho-L-aspartate + ADP [RHEA:23776]
Step 2 of 5: aspartate-semialdehyde dehydrogenase (EC 1.2.1.11). Genes: asd (G4L39_03935, A0A6M1RZJ6)
  L-aspartate 4-semialdehyde + phosphate + NADP(+) = 4-phospho-L-aspartate + NADPH + H(+) [RHEA:24284]

Not placed at a step:
Other members. Genes: G4L39_07405 (A0A6M1RV25)

Pathway: L-threonine biosynthesis (amino-acid biosynthesis) in Limisphaera ngatamarikiensis.
